Organism: Larimichthys crocea. Proteins placed by automatic annotation (unreviewed entries).

Member: NADP-retinol dehydrogenase (EC 1.1.1.300). Genes: D5F01_LYC22056 (A0A6G0HLG3)
  all-trans-retinol + NADP(+) = all-trans-retinal + NADPH + H(+) [RHEA:25033]

Pathway: retinol metabolism (cofactor metabolism) in Larimichthys crocea.
